Organism: Panicum virgatum
Source: PlantRegMap
Method: promoter motif matches that lie in conserved elements or pass the FunTFBS conservation filter

Targets with a functional binding site (FunTFBS) (169):
Pavir.9NG379800, Pavir.7KG141200, Pavir.8NG138300, Pavir.9NG161200, Pavir.2KG037700, Pavir.5KG092100, Pavir.9KG443400, Pavir.5NG189700, Pavir.2KG235900, Pavir.2KG329600, Pavir.9NG249100, Pavir.9NG149000, Pavir.9KG571300, Pavir.5NG095500, Pavir.4KG044200, Pavir.3KG085200, Pavir.5NG535900, Pavir.8NG322500, Pavir.9KG622300, Pavir.1KG492700, Pavir.9KG432200, Pavir.3KG358800, Pavir.1KG134200, Pavir.9KG339400, Pavir.6KG369000,
Pavir.9KG521400, Pavir.1KG352300, Pavir.3NG170800, Pavir.J011300, Pavir.2NG569600, Pavir.6KG336000, Pavir.4KG032600, Pavir.7KG333900, Pavir.3NG105000, Pavir.6KG323600, Pavir.4KG042400, Pavir.3KG457900, Pavir.9NG777700, Pavir.9NG837400, Pavir.1KG038600, Pavir.9NG457200, Pavir.6KG323500, Pavir.5KG629200, Pavir.2NG321200, Pavir.5KG215000, Pavir.3KG534100, Pavir.2KG566700, Pavir.9KG498100, Pavir.7NG233500, Pavir.J192900,
Pavir.6KG268000, Pavir.1KG358500, Pavir.2NG598500, Pavir.5KG733400, Pavir.7KG319200, Pavir.5KG737500, Pavir.3NG320900, Pavir.9NG341000, Pavir.3KG464000, Pavir.2KG555400, Pavir.3KG291500, Pavir.1KG065500, Pavir.J514200, Pavir.4KG040600, Pavir.2KG566600, Pavir.6NG341300, Pavir.1KG425800, Pavir.2KG293600, Pavir.1NG240900, Pavir.3KG265800, Pavir.7NG383400, Pavir.5NG095400, Pavir.3KG493300, Pavir.5KG300300, Pavir.3NG318100,
Pavir.9NG841000, Pavir.9KG546000, Pavir.2NG234700, Pavir.3KG457800, Pavir.5KG211700, Pavir.4KG040700, Pavir.4KG042300, Pavir.4NG319600, Pavir.6KG078800, Pavir.7NG408600, Pavir.3KG067700, Pavir.J421600, Pavir.J419600, Pavir.4KG097400, Pavir.8NG275100, Pavir.4NG033900, Pavir.3KG124200, Pavir.4NG101300, Pavir.5KG261100, Pavir.9NG685100, Pavir.2NG576800, Pavir.9NG837500, Pavir.4KG045900, Pavir.2NG577600, Pavir.8NG239800,
Pavir.9NG383600, Pavir.9NG475800, Pavir.5KG294600, Pavir.1NG128200, Pavir.5NG033100, Pavir.4KG044000, Pavir.5NG636200, Pavir.5NG131200, Pavir.4KG158900, Pavir.4NG043800, Pavir.3KG034800, Pavir.5NG209800, Pavir.1NG561600, Pavir.9NG850100, Pavir.3KG389800, Pavir.9KG441400, Pavir.8KG308400, Pavir.7KG269700, Pavir.1KG336600, Pavir.5NG048500, Pavir.1NG365400, Pavir.2NG563100, Pavir.1KG416500, Pavir.9KG472000, Pavir.6NG267400,
Pavir.J296000, Pavir.2NG512200, Pavir.5NG022200, Pavir.3NG226300, Pavir.3KG140600, Pavir.2KG541100, Pavir.5NG003800, Pavir.9NG771100, Pavir.7NG244900, Pavir.6KG309700, Pavir.7KG286800, Pavir.9NG050100, Pavir.6KG404500, Pavir.8NG311400, Pavir.9KG512800, Pavir.4NG336800, Pavir.3NG004600, Pavir.9NG026100, Pavir.2KG515800, Pavir.5KG211800, Pavir.4NG268500, Pavir.J065400, Pavir.3KG172600, Pavir.7NG041200, Pavir.3NG138300,
Pavir.2NG078100, Pavir.2NG630200, Pavir.3KG490300, Pavir.9NG381400, Pavir.5KG526600, Pavir.3NG319200, Pavir.2NG313700, Pavir.3KG168200, Pavir.8NG110000, Pavir.9KG563100, Pavir.9KG257700, Pavir.1KG036200, Pavir.2NG544400, Pavir.9KG385000, Pavir.2NG311200, Pavir.4NG259600, Pavir.2KG542700, Pavir.9KG321400, Pavir.8KG071800

Targets with a motif in a conserved element (332):
Pavir.3NG032400, Pavir.9NG091100, Pavir.4NG108600, Pavir.1NG259300, Pavir.5NG599000, Pavir.5NG432300, Pavir.8KG345100, Pavir.3NG139600, Pavir.5KG567700, Pavir.5KG166800, Pavir.2NG123900, Pavir.2KG303400, Pavir.J571700, Pavir.3KG023700, Pavir.2KG401900, Pavir.2KG482600, Pavir.9KG424500, Pavir.4KG034400, Pavir.2NG622200, Pavir.6NG160000, Pavir.5NG139200, Pavir.5KG124200, Pavir.2NG268000, Pavir.1KG452900, Pavir.9KG479600,
Pavir.5KG047400, Pavir.6KG257800, Pavir.6KG063600, Pavir.2NG111300, Pavir.9NG455800, Pavir.2NG567900, Pavir.6NG352900, Pavir.6NG111300, Pavir.2NG582600, Pavir.2NG503500, Pavir.7KG322800, Pavir.9NG500700, Pavir.9KG494900, Pavir.9NG604100, Pavir.4KG196000, Pavir.6NG270300, Pavir.7NG265400, Pavir.7NG125800, Pavir.2NG117700, Pavir.2KG456400, Pavir.9KG491100, Pavir.2NG497600, Pavir.2KG524700, Pavir.3NG021100, Pavir.8KG257800,
Pavir.3KG405900, Pavir.4KG190900, Pavir.9NG761400, Pavir.9NG767500, Pavir.J310600, Pavir.5NG587600, Pavir.3KG371900, Pavir.1NG146700, Pavir.2NG088800, Pavir.7KG250800, Pavir.5KG768900, Pavir.6KG064200, Pavir.7KG377800, Pavir.2KG478000, Pavir.1KG338200, Pavir.2KG530600, Pavir.5KG606700, Pavir.9NG013700, Pavir.2KG470700, Pavir.2NG503700, Pavir.3NG262600, Pavir.1KG421600, Pavir.1NG498400, Pavir.3KG162700, Pavir.7KG182400,
Pavir.5NG049900, Pavir.6NG358100, Pavir.3KG504200, Pavir.1NG215400, Pavir.5NG135500, Pavir.2NG062900, Pavir.3NG211700, Pavir.6KG352600, Pavir.1NG429500, Pavir.5KG126500, Pavir.6NG179000, Pavir.6KG352700, Pavir.8KG377000, Pavir.J394500, Pavir.9NG802400, Pavir.1NG021300, Pavir.8KG062100, Pavir.9KG009500, Pavir.7NG409300, Pavir.9NG443800, Pavir.1KG332300, Pavir.2NG213300, Pavir.J755700, Pavir.9NG103100, Pavir.1NG469800,
Pavir.5KG653800, Pavir.1KG511400, Pavir.6KG128600, Pavir.9NG722800, Pavir.9KG089600, Pavir.9NG193300, Pavir.2KG376400, Pavir.2KG081500, Pavir.8KG050000, Pavir.1NG533300, Pavir.9NG789900, Pavir.3NG200900, Pavir.9KG133700, Pavir.3KG467200, Pavir.3KG148700, Pavir.2NG372000, Pavir.7KG342300, Pavir.3NG264800, Pavir.1NG039900, Pavir.5KG419200, Pavir.9NG051900, Pavir.5NG347100, Pavir.4KG191000, Pavir.5NG091200, Pavir.3KG235800,
Pavir.2NG405600, Pavir.1NG146600, Pavir.1NG396100, Pavir.2KG556000, Pavir.3NG226200, Pavir.4KG339000, Pavir.7NG438100, Pavir.5KG688600, Pavir.5NG047100, Pavir.5KG625800, Pavir.3KG253900, Pavir.5KG332500, Pavir.9KG578900, Pavir.8KG281200, Pavir.J323300, Pavir.5KG224900, Pavir.3NG292300, Pavir.7KG158100, Pavir.3NG096900, Pavir.4KG403900, Pavir.5KG044700, Pavir.2NG325900, Pavir.2NG151100, Pavir.8NG047100, Pavir.1NG238800,
Pavir.4KG212700, Pavir.2NG583500, Pavir.5NG246400, Pavir.9NG247900, Pavir.1NG108900, Pavir.3KG321700, Pavir.1NG401000, Pavir.2KG360800, Pavir.7KG262500, Pavir.J090900, Pavir.9NG193400, Pavir.J624800, Pavir.7KG358600, Pavir.1KG027900, Pavir.4NG034200, Pavir.1NG256400, Pavir.9NG687300, Pavir.9KG546500, Pavir.9NG278600, Pavir.9NG143600, Pavir.5KG576800, Pavir.9KG130400, Pavir.3KG505200, Pavir.8NG128900, Pavir.4KG309600,
Pavir.7KG265300, Pavir.3NG233000, Pavir.6KG059100, Pavir.3KG559700, Pavir.3KG124300, Pavir.6KG368100, Pavir.6NG057800, Pavir.5NG047300, Pavir.1NG537100, Pavir.5KG166700, Pavir.2NG520500, Pavir.8KG067000, Pavir.9NG697900, Pavir.7KG334900, Pavir.5NG044900, Pavir.7NG148000, Pavir.9NG632500, Pavir.5KG047200, Pavir.9NG006200, Pavir.3KG172000, Pavir.2NG195600, Pavir.2KG096900, Pavir.3NG229000, Pavir.2KG519800, Pavir.1NG126400,
Pavir.2NG628200, Pavir.2KG456500, Pavir.1KG360400, Pavir.7KG339600, Pavir.1KG461800, Pavir.5KG676900, Pavir.1NG505900, Pavir.7KG108300, Pavir.9NG400000, Pavir.9NG292900, Pavir.8KG105100, Pavir.9KG133600, Pavir.1NG188200, Pavir.9NG047000, Pavir.2NG063700, Pavir.5KG356800, Pavir.9NG608400, Pavir.8KG257700, Pavir.5KG550300, Pavir.8NG253000, Pavir.9KG186800, Pavir.9NG543200, Pavir.1KG218300, Pavir.9NG083300, Pavir.1NG326900,
Pavir.8KG362500, Pavir.3NG296100, Pavir.8KG016100, Pavir.1KG126400, Pavir.7KG215800, Pavir.2KG430400, Pavir.J266200, Pavir.6NG353000, Pavir.2NG254800, Pavir.5NG069400, Pavir.3KG324100, Pavir.2KG499800, Pavir.J363700, Pavir.2KG000800, Pavir.9NG134200, Pavir.2NG622100, Pavir.2NG199400, Pavir.9KG625300, Pavir.7KG152900, Pavir.1NG401100, Pavir.3KG330700, Pavir.5KG541800, Pavir.5KG146500, Pavir.9KG007700, Pavir.9NG682500,
Pavir.3NG030000, Pavir.3KG196600, Pavir.5KG263300, Pavir.8KG217700, Pavir.2KG201000, Pavir.6NG341800, Pavir.3KG202600, Pavir.4NG187100, Pavir.7NG240400, Pavir.5KG115400, Pavir.2NG528000, Pavir.9KG453600, Pavir.J304300, Pavir.1KG085200, Pavir.5KG267500, Pavir.5NG356800, Pavir.2KG430000, Pavir.7KG231100, Pavir.5KG063700, Pavir.9KG077000, Pavir.1NG173700, Pavir.5KG047100, Pavir.1KG257500, Pavir.9KG477600, Pavir.2KG454600,
Pavir.2NG567800, Pavir.9NG832100, Pavir.8NG315100, Pavir.2KG081600, Pavir.2KG247900, Pavir.8NG085600, Pavir.5NG089900, Pavir.7NG286000, Pavir.5KG089300, Pavir.9NG075600, Pavir.J485300, Pavir.9NG297100, Pavir.3KG167700, Pavir.5KG354000, Pavir.2KG325400, Pavir.5KG567800, Pavir.9NG694100, Pavir.3KG239900, Pavir.1KG230900, Pavir.3NG289800, Pavir.5KG053000, Pavir.4NG181700, Pavir.4NG181600, Pavir.3NG292100, Pavir.9NG447400,
Pavir.9NG779800, Pavir.7NG407200, Pavir.2KG421900, Pavir.1KG117300, Pavir.4KG231800, Pavir.2NG520600, Pavir.9NG642000, Pavir.9NG130200, Pavir.9NG161600, Pavir.1KG032700, Pavir.3NG029000, Pavir.9NG006100, Pavir.4KG309700, Pavir.2NG415900, Pavir.2KG168600, Pavir.7KG376200, Pavir.5NG441800, Pavir.5NG533300, Pavir.3KG192700, Pavir.9NG682600, Pavir.2KG454500, Pavir.1NG462200, Pavir.9KG561400, Pavir.2NG117500, Pavir.5KG598400,
Pavir.5KG718100, Pavir.2NG306500, Pavir.2NG287400, Pavir.3KG324000, Pavir.4KG237900, Pavir.1KG181700, Pavir.2NG215200

Regulon: Pavir.1KG552700 targets
